Organism: Eucalyptus grandis
Source: MapMan bin assignment (PLAZA 5.0)

Genes assigned to this bin (1):
- LOC104426724 (protein NETWORKED 3C)

MapMan bin: Cytoskeleton organisation > microfilament network > actin-membrane compartment interaction > NET-type actin-membrane nexus protein families > actin-binding protein (NET3)
Identifier: 20.2.5.1.3
Parent bin: Cytoskeleton organisation > microfilament network > actin-membrane compartment interaction > NET-type actin-membrane nexus protein families
